A KEGG organism pathway
Organism: Sphingomonas panacisoli (Prokaryotes > Bacteria > Alphaproteobacteria > Sphingomonas)
Projected from a reference pathway through KEGG orthologs, so not all of it need apply to this organism.
Only part of this genome's gene assignments is listed here.

## Reactions
* 2,5-Dichloro-carboxymethylenebut-2-en-4-olide => 2,5-Dichloro-4-oxohex-2-enedioate. 2,5-Dichloro-carboxymethylenebut-2-en-4-olide + H2O <=> 2,5-Dichloro-4-oxohex-2-enedioate (R06835, EC 3.1.1.45). Catalysed by carboxymethylenebutenolidase: FPZ24_01645, FPZ24_16365.
* cis-2-Chloro-4-carboxymethylenebut-2-en-1,4-olide => 2-Chloromaleylacetate. cis-2-Chloro-4-carboxymethylenebut-2-en-1,4-olide + H2O <=> 2-Chloromaleylacetate (R05511, EC 3.1.1.45). Catalysed by carboxymethylenebutenolidase: FPZ24_01645, FPZ24_16365.
* trans-4-Carboxymethylenebut-2-en-4-olide => 2-Maleylacetate. trans-4-Carboxymethylenebut-2-en-4-olide + H2O <=> 2-Maleylacetate (R06838, EC 3.1.1.45). Catalysed by carboxymethylenebutenolidase: FPZ24_01645, FPZ24_16365.
* cis-4-Carboxymethylenebut-2-en-4-olide => 2-Maleylacetate. cis-4-Carboxymethylenebut-2-en-4-olide + H2O <=> 2-Maleylacetate (R03893, EC 3.1.1.45). Catalysed by carboxymethylenebutenolidase: FPZ24_01645, FPZ24_16365.
* Protoanemonin => cis-Acetylacrylate. Protoanemonin + H2O <=> cis-Acetylacrylate (R05510, EC 3.1.1.45). Catalysed by carboxymethylenebutenolidase: FPZ24_01645, FPZ24_16365.
* 2,3,5-Trichlorodienelactone => 2,3,5-Trichloromaleylacetate. 2,3,5-Trichlorodienelactone + H2O <=> 2,3,5-Trichloromaleylacetate (R09136, EC 3.1.1.45). Catalysed by carboxymethylenebutenolidase: FPZ24_01645, FPZ24_16365.

Name of this pathway: Chlorocyclohexane and chlorobenzene degradation - Sphingomonas panacisoli
KEGG pathway spai00361
Class: Metabolism > Xenobiotics biodegradation and metabolism
